DNA replication Initiation

Organism: Pisum sativum
Source: Plant Reactome R-PSA-9675824; GO: DNA replication initiation (GO:0006270)

Inferred computationally, by protein orthology, from the curated rice pathway; names of forms and residue numbers follow that pathway's proteins.

Parent pathway: Synthesis of DNA

Steps, following the curated links (steps without a link are placed after those that make their inputs):

(1) Formation of GINS complex
Reaction: Psat5g222760 + Psat7g263960 + Psat5g128520 + Psat1g138600 → GINS complex
Compartment: nucleoplasm
Where:
  GINS complex = complex of Psat5g222760, Psat7g263960, Psat5g128520, Psat1g138600
Followed by: step 2

(2) Recruitment of multiple proteins at replication fork
Reaction: Psat3g148200 + GINS complex + MCM2-7 + Replication Fork → Unwinding complex at replication fork
Compartment: nucleoplasm
Where:
  MCM2-7 = complex of Psat0s4013g0080, Psat7g090360, Psat7g182640, Homologues of MCM5, Psat7g056760, Psat3g019960
  Homologues of MCM5 = any of Psat4g032920, Psat4g052520
  Unwinding complex at replication fork = complex of Replication Fork, Psat3g148200, GINS complex, MCM2-7

(3) Synthesis of 6-10 nucelotide RNA primer at origin
Reaction: DNA polymerase alpha:primase:POLE:origin complex + NTP → POLE + RNA primer:origin duplex:DNA polymerase alpha:primase complex
Compartment: nucleoplasm
Catalysed by: DNA polymerase alpha:primase:POLE:origin complex, DNA-directed RNA polymerase activity (EC 2.7.7.6)
Where:
  DNA polymerase alpha:primase:POLE:origin complex = complex of Psat2g166640, Psat5g094440, Homologues of POLA3, Ghost homologue of POLA4, Psat7g189880, Psat7g153200, Ghost homologue of POLE2, Psat6g072600, origin of replication
  Homologues of POLA3 = any of Psat7g076800, Psat7g076760
  NTP = any of ATP, CTP, GTP, UTP
  POLE = complex of POLE1, Psat6g072600
  POLE1 = any of Psat7g189880, Psat7g153200
  RNA primer:origin duplex:DNA polymerase alpha:primase complex = complex of RNA primer, origin of replication, DNA polymerase alpha:primase
  DNA polymerase alpha:primase = complex of Psat2g166640, Psat5g094440, Homologues of POLA3, Ghost homologue of POLA4
Follows, from another pathway: Binding of DNA polymerase alpha:primase at origin (in Activation of pre-replication complex)
Followed by: step 4

(4) Synthesis of 20 nucelotide primer at origin
Reaction: RNA primer:origin duplex:DNA polymerase alpha:primase complex + dATP + dCTP + dGTP + dTTP → RNA primer:origin duplex:DNA primer
Compartment: nucleoplasm
Catalysed by: DNA polymerase alpha:primase, DNA-directed DNA polymerase activity (EC 2.7.7.7)
Where:
  RNA primer:origin duplex:DNA primer = complex of DNA primer, RNA primer:origin duplex:DNA polymerase alpha:primase complex
Leads on, in another pathway, to: Binding of RFC (in Leading strand synthesis)

(5) MCM2-7 mediated fork unwinding
Reaction: Replication Fork → Unwound Replication Fork
Compartment: nucleoplasm
Catalysed by: MCM2-7, helicase activity
Leads on, in another pathway, to: Leading strand synthesis; Lagging strand synthesis

Genes (19): Psat0s4013g0080, Psat1g138600, Psat2g166640, Psat3g019960, Psat3g148200, Psat4g032920, Psat4g052520, Psat5g094440, Psat5g128520, Psat5g222760, Psat6g072600, Psat7g056760, Psat7g076760, Psat7g076800, Psat7g090360, Psat7g153200, Psat7g182640, Psat7g189880, Psat7g263960